L-proline degradation into L-glutamate in Pseudomonas syringae

Class: Amino-acid degradation. Proteins placed by automatic annotation (unreviewed entries).

Sub-pathway: L-glutamate from L-proline
Step 2 of 2: L-glutamate gamma-semialdehyde dehydrogenase (EC 1.2.1.88); proline dehydrogenase (EC 1.5.5.2). Genes: putA (IV01_17465, A0A085VFB4)
  L-glutamate 5-semialdehyde + NAD(+) + H2O = L-glutamate + NADH + 2 H(+) [RHEA:30235]
  L-proline + a quinone = (S)-1-pyrroline-5-carboxylate + a quinol + H(+) [RHEA:23784]
